Organism: Zostera marina
Source: MapMan bin assignment (PLAZA 5.0)

Genes assigned to this bin (1):
- Zosma01g39600

MapMan bin: Chromatin organisation > nucleosome remodeling > SWI/SNF chromatin remodeling complexes > core modules > component BSH
Identifier: 12.4.1.1.5
Parent bin: Chromatin organisation > nucleosome remodeling > SWI/SNF chromatin remodeling complexes > core modules
